Organism: Tianweitania sediminis. Proteins placed by automatic annotation (unreviewed entries).

Sub-pathway: L-threonine from L-aspartate
Step 1 of 5: aspartate kinase (EC 2.7.2.4). Genes: J5Y06_04570 (A0A8J7RIP6)
  L-aspartate + ATP = 4-phospho-L-aspartate + ADP [RHEA:23776]
Step 2 of 5: aspartate-semialdehyde dehydrogenase (EC 1.2.1.11). Genes: asd (J5Y06_04020, A0A8J7UHH5)
  L-aspartate 4-semialdehyde + phosphate + NADP(+) = 4-phospho-L-aspartate + NADPH + H(+) [RHEA:24284]
Step 4 of 5: homoserine kinase (EC 2.7.1.39). Genes: thrB (J5Y06_09090, A0A8J7UKY2)
  L-homoserine + ATP = O-phospho-L-homoserine + ADP + H(+) [RHEA:13985]
Step 5 of 5: threonine synthase (EC 4.2.3.1). Genes: J5Y06_09135 (A0A8J7R213)
  O-phospho-L-homoserine + H2O = L-threonine + phosphate [RHEA:10840]

Not placed at a step:
Other members. Genes: J5Y06_14415 (A0A8J7UI34)

Pathway: L-threonine biosynthesis (amino-acid biosynthesis) in Tianweitania sediminis.
